Pathway: Caprolactam degradation - Acinetobacter corruptisaponis
KEGG pathway acot00930
Organism: Acinetobacter corruptisaponis (Prokaryotes > Bacteria > other Gammaproteobacteria > Acinetobacter)
Derived from the reference map by orthology, which does not show that the pathway is active here.
Only part of this genome's gene assignments is listed here.
Class: Metabolism > Xenobiotics biodegradation and metabolism

[Reactions]
* 5-Carboxy-2-pentenoyl-CoA => (3S)-3-Hydroxyadipyl-CoA. 5-Carboxy-2-pentenoyl-CoA + H2O <=> (3S)-3-Hydroxyadipyl-CoA (R06942, EC 4.2.1.17). Catalysed by 3-hydroxyacyl-CoA dehydrogenase / enoyl-CoA hydratase / 3-hydroxybutyryl-CoA epimerase: QLH32_07595; 3-hydroxyacyl-CoA dehydrogenase / enoyl-CoA hydratase / 3-hydroxybutyryl-CoA epimerase / enoyl-CoA isomerase: fadB (QLH32_09295).
* (3S)-3-Hydroxyadipyl-CoA => 3-Oxoadipyl-CoA. (3S)-3-Hydroxyadipyl-CoA + NAD+ <=> 3-Oxoadipyl-CoA + NADH + H+ (R06941, EC 1.1.1.35). Catalysed by 3-hydroxyacyl-CoA dehydrogenase / enoyl-CoA hydratase / 3-hydroxybutyryl-CoA epimerase: QLH32_07595; 3-hydroxyacyl-CoA dehydrogenase / enoyl-CoA hydratase / 3-hydroxybutyryl-CoA epimerase / enoyl-CoA isomerase: fadB.
